RNA biosynthesis > transcriptional regulation > Homeobox  transcription factor superfamily > transcription factor (zf-HD)
Capsicum annuum, MapMan bin assignment (PLAZA 5.0)

Identifier: 15.5.3.12
Parent bin: RNA biosynthesis > transcriptional regulation > Homeobox  transcription factor superfamily

Genes assigned to this bin (19):
CAN.G1007.7 CAN.G1226.30 CAN.G1697.6 CAN.G206.152 CAN.G2183.1 CAN.G2183.2 CAN.G358.72 CAN.G500.56 CAN.G500.58 CAN.G58.54 CAN.G637.29 CAN.G685.13 CAN.G685.16 CAN.G685.17 CAN.G798.39 CAN.G798.40 CAN.G798.41 CAN.G837.15 CAN.G855.57
